One subsystem of EMBL GEMs Lactobacillus shenzhenensis LY 73, a genome-scale metabolic model of Lactobacillus shenzhenensis LY 73: 23 reactions and 20 genes.
The model file names no subsystems; reactions are grouped by the subsystem or pathway that their identifiers have in BiGG, VMH, KEGG or MetaCyc, so a group may be only a fragment of its pathway.

1. Phosphoribosylaminoimidazole carboxylase (mutase rxn), EC 5.4.99.18
   5-amino-1-(5-phospho-D-ribosyl)imidazole-4-carboxylate ⇌ 5-phosphoribosyl-5-carboxyaminoimidazole  (cytosol)
   Genes: WP_022529786.1

2. Aspartate carbamoyltransferase, EC 2.1.3.2
   L-Aspartate + Carbamoyl phosphate → N-Carbamoyl-L-aspartate + H+ + Phosphate  (cytosol)
   Genes: WP_022530597.1

3. Dihydroorotase, EC 3.5.2.3
   (S)-Dihydroorotate + H2O ⇌ N-Carbamoyl-L-aspartate + H+  (cytosol)
   Genes: WP_040536749.1

4. CTP synthase (glutamine), EC 6.3.4.2
   ATP + L-Glutamine + H2O + UTP → ADP + CTP + L-Glutamate + 2 H+ + Phosphate  (cytosol)
   Genes: WP_022530791.1

5. Dihydoorotic acid dehydrogenase  irreversible, EC 1.3.99.11
   (S)-Dihydroorotate + O2 → Hydrogen peroxide + Orotate  (cytosol)
   Genes: WP_022528359.1

6. Orotate phosphoribosyltransferase, EC 2.4.2.10
   Orotidine 5'-phosphate + Diphosphate ⇌ Orotate + 5-Phospho-alpha-D-ribose 1-diphosphate  (cytosol)
   Genes: WP_022528980.1

7. Glutamine phosphoribosyldiphosphate amidotransferase, EC 2.4.2.14
   L-Glutamine + H2O + 5-Phospho-alpha-D-ribose 1-diphosphate → L-Glutamate + Diphosphate + 5-Phospho-beta-D-ribosylamine  (cytosol)
   Genes: WP_022529780.1

8. Phosphoribosylglycinamide synthase, EC 6.3.4.13
   ATP + Glycine + 5-Phospho-beta-D-ribosylamine ⇌ ADP + N1-(5-Phospho-D-ribosyl)glycinamide + H+ + Phosphate  (cytosol)
   Genes: WP_040535793.1

9. Phosphoribosylglycinamide formyltransferase, EC 2.1.2.2
   10-Formyltetrahydrofolate + N1-(5-Phospho-D-ribosyl)glycinamide ⇌ N2-Formyl-N1-(5-phospho-D-ribosyl)glycinamide + H+ + 5,6,7,8-Tetrahydrofolate  (cytosol)

10. Phosphoribosylaminoimidazolecarboxamide formyltransferase, EC 2.1.2.3
   10-Formyltetrahydrofolate + 5-Amino-1-(5-Phospho-D-ribosyl)imidazole-4-carboxamide ⇌ 5-Formamido-1-(5-phospho-D-ribosyl)imidazole-4-carboxamide + 5,6,7,8-Tetrahydrofolate  (cytosol)

11. IMP cyclohydrolase, EC 3.5.4.10
   H2O + IMP ⇌ 5-Formamido-1-(5-phospho-D-ribosyl)imidazole-4-carboxamide  (cytosol)

12. Orotidine-5'-phosphate decarboxylase, EC 4.1.1.23
   H+ + Orotidine 5'-phosphate → CO2 + UMP  (cytosol)
   Genes: WP_040534973.1

13. Phosphoribosylaminoimidazole synthase, EC 6.3.3.1
   ATP + 2-(Formamido)-N1-(5-phospho-D-ribosyl)acetamidine → ADP + 5-amino-1-(5-phospho-D-ribosyl)imidazole + 2 H+ + Phosphate  (cytosol)
   Genes: WP_022529779.1

14. Phosphoribosylaminoimidazole carboxylase, EC 6.3.4.18
   5-amino-1-(5-phospho-D-ribosyl)imidazole + ATP + Bicarbonate → 5-phosphoribosyl-5-carboxyaminoimidazole + ADP + H+ + Phosphate  (cytosol)
   Genes: WP_051999942.1

15. Phosphoribosylaminoimidazolesuccinocarboxamide synthase, EC 6.3.2.6
   5-amino-1-(5-phospho-D-ribosyl)imidazole-4-carboxylate + L-Aspartate + ATP → (S)-2-[5-Amino-1-(5-phospho-D-ribosyl)imidazole-4-carboxamido]succinate + ADP + H+ + Phosphate  (cytosol)
   Genes: WP_022529784.1

16. Adenylosuccinate lyase, EC 4.3.2.2
   (S)-2-[5-Amino-1-(5-phospho-D-ribosyl)imidazole-4-carboxamido]succinate ⇌ 5-Amino-1-(5-Phospho-D-ribosyl)imidazole-4-carboxamide + Fumarate  (cytosol)
   Genes: WP_040536670.1

17. Adenylsuccinate lyase, EC 4.3.2.2
   N6-(1,2-Dicarboxyethyl)-AMP ⇌ AMP + Fumarate  (cytosol)
   Genes: WP_040536670.1

18. Fumarate dependent DHORD, EC 1.3.98.1
   (S)-Dihydroorotate + Fumarate → Orotate + Succinate  (cytosol)
   Genes: WP_022528359.1

19. Adenylosuccinate synthase, EC 6.3.4.4
   L-Aspartate + GTP + IMP → N6-(1,2-Dicarboxyethyl)-AMP + GDP + 2 H+ + Phosphate  (cytosol)
   Genes: WP_022529411.1

20. Guanylate kinase  GMPdATP, EC 2.7.4.8
   DATP + GMP ⇌ DADP + GDP  (cytosol)
   Genes: WP_040535160.1 or WP_040536010.1

21. GMP reductase, EC 1.7.1.7
   GMP + 2 H+ + NADPH → IMP + NADP+ + Ammonium  (cytosol)
   Genes: WP_022529166.1

22. IMP dehydrogenase, EC 1.1.1.205
   H2O + IMP + NAD+ → H+ + NADH + Xanthosine 5'-phosphate  (cytosol)
   Genes: WP_022530130.1

23. GMP synthase, EC 6.3.5.2
   ATP + L-Glutamine + H2O + Xanthosine 5'-phosphate → AMP + L-Glutamate + GMP + 2 H+ + Diphosphate  (cytosol)
   Genes: WP_022528121.1 or WP_022530001.1

Subsystem: Purine and Pyrimidine Biosynthesis